L-leucine biosynthesis in Paracidovorax konjaci

Class: Amino-acid biosynthesis. Proteins placed by automatic annotation (unreviewed entries).

Sub-pathway: L-leucine from 3-methyl-2-oxobutanoate
Step 1 of 4: 2-isopropylmalate synthase (EC 2.3.3.13). Genes: leuA (SAMN04489710_104292, A0A1I1U3S8), leuA (SAMN04489710_105342, A0A1I1UW79)
  3-methyl-2-oxobutanoate + acetyl-CoA + H2O = (2S)-2-isopropylmalate + CoA + H(+) [RHEA:21524]
Step 2 of 4: 3-isopropylmalate dehydratase (EC 4.2.1.33). Genes: leuC (SAMN04489710_101298, A0A1I1RPW6), leuD (SAMN04489710_101296, A0A1I1S0A1)
  (2R,3S)-3-isopropylmalate = (2S)-2-isopropylmalate [RHEA:32287]
Step 3 of 4: 3-isopropylmalate dehydrogenase (EC 1.1.1.85). Genes: leuB (SAMN04489710_101295, A0A1I1RXU2)
  (2R,3S)-3-isopropylmalate + NAD(+) = 4-methyl-2-oxopentanoate + CO2 + NADH [RHEA:32271]
Step 4 of 4: branched-chain-amino-acid transaminase (EC 2.6.1.42). Genes: ilvE (SAMN04489710_10575, A0A1I1UIH1), ilvE (SAMN04489710_10581, A0A1I1UPL1)
  L-leucine + 2-oxoglutarate = 4-methyl-2-oxopentanoate + L-glutamate [RHEA:18321]
  L-valine + 2-oxoglutarate = 3-methyl-2-oxobutanoate + L-glutamate [RHEA:24813]
  L-isoleucine + 2-oxoglutarate = (S)-3-methyl-2-oxopentanoate + L-glutamate [RHEA:24801]
